A KEGG organism pathway
Organism: Oleiharenicola sp. Vm1 (Prokaryotes > Bacteria > Verrucomicrobiota > Oleiharenicola)
Genes are placed on KEGG's reference pathway by orthology. The organism may not use every step.
Only part of this genome's gene assignments is listed here.

Reactions:
Selenate => Adenylyl selenate. ATP + Selenate <=> Diphosphate + Adenylyl selenate (R04929, EC 2.7.7.4). Catalysed by sulfate adenylyltransferase subunit 2: cysD (ACMYLB_09215).
Selenite => Hydrogen selenide. Hydrogen selenide + 3 NADP+ + 3 H2O <=> Selenite + 3 NADPH + 5 H+ (R03596, EC 1.8.1.9). Catalysed by thioredoxin reductase (NADPH): trxB (ACMYLB_20015).
Methylselenic acid => Methaneselenol. 2 NADPH + 2 H+ + Methylselenic acid <=> 2 NADP+ + 2 H2O + Methaneselenol (R09372, EC 1.8.1.9). Catalysed by thioredoxin reductase (NADPH): trxB.

The pathway described above: Selenocompound metabolism - Oleiharenicola sp. Vm1
KEGG pathway olv00450
Class: Metabolism > Metabolism of other amino acids
